Pathway: Methane metabolism - Treponema succinifaciens
KEGG pathway tsu00680
Organism: Treponema succinifaciens (Prokaryotes > Bacteria > Spirochaetota > Treponema)
Derived from the reference map by orthology, which does not show that the pathway is active here.
Class: Metabolism > Energy metabolism

Serine biosynthesis, glycerate-3P => serine (module M00020, complete in this genome)
1. 3-Phospho-D-glycerate => 3-Phosphonooxypyruvate. 3-Phospho-D-glycerate + NAD+ <=> 3-Phosphonooxypyruvate + NADH + H+ (R01513, EC 1.1.1.95). Catalysed by D-3-phosphoglycerate dehydrogenase / 2-oxoglutarate reductase: Tresu_2264.
2. 3-Phosphonooxypyruvate => O-Phospho-L-serine. O-Phospho-L-serine + 2-Oxoglutarate <=> 3-Phosphonooxypyruvate + L-Glutamate (R04173, EC 2.6.1.52). Catalysed by phosphoserine aminotransferase: Tresu_2263.
3. O-Phospho-L-serine => L-Serine. O-Phospho-L-serine + H2O <=> L-Serine + Orthophosphate (R00582, EC 3.1.3.3). Catalysed by phosphoserine / homoserine phosphotransferase: Tresu_0829.

Formaldehyde assimilation, ribulose monophosphate pathway (module M00345, partly present)
1. D-Ribulose 5-phosphate + Formaldehyde => D-arabino-Hex-3-ulose 6-phosphate. Reaction R05338. No gene is listed for this step.
2. D-arabino-Hex-3-ulose 6-phosphate => D-Fructose 6-phosphate. Reaction R05339. No gene is listed for this step.
3. D-Fructose 6-phosphate => D-Fructose 1,6-bisphosphate. ATP + D-Fructose 6-phosphate <=> ADP + D-Fructose 1,6-bisphosphate (R00756, EC 2.7.1.11). Catalysed by 6-phosphofructokinase 1: Tresu_2204; ATP-dependent phosphofructokinase / diphosphate-dependent phosphofructokinase: Tresu_0342.
4. D-Fructose 1,6-bisphosphate <=> D-Glyceraldehyde 3-phosphate. D-Fructose 1,6-bisphosphate <=> Glycerone phosphate + D-Glyceraldehyde 3-phosphate (R01068, EC 4.1.2.13). Catalysed by fructose-bisphosphate aldolase, class II: Tresu_1054.

Further reactions
* Glycine => L-Serine. 5,10-Methylenetetrahydrofolate + Glycine + H2O <=> Tetrahydrofolate + L-Serine (R00945, EC 2.1.2.1). Catalysed by glycine hydroxymethyltransferase: Tresu_1775.
* Hydroxypyruvate => D-Glycerate. D-Glycerate + NAD+ <=> Hydroxypyruvate + NADH + H+ (R01388, EC 1.1.1.29). Catalysed by glycerate dehydrogenase: Tresu_1368.
* 2-Phospho-D-glycerate <=> Phosphoenolpyruvate. 2-Phospho-D-glycerate <=> Phosphoenolpyruvate + H2O (R00658, EC 4.2.1.11). Catalysed by enolase 1/2/3: Tresu_2336.
* Coenzyme M 7-mercaptoheptanoylthreonine-phosphate heterodisulfide => Coenzyme B + Coenzyme M. Coenzyme B + Coenzyme M + 2 Oxidized ferredoxin <=> Coenzyme M 7-mercaptoheptanoylthreonine-phosphate heterodisulfide + 2 Reduced ferredoxin + 2 H+ (R11931, EC 1.8.7.3). Catalysed by heterodisulfide reductase subunit A2: Tresu_1316; heterodisulfide reductase subunit B2: Tresu_1314; heterodisulfide reductase subunit C2: Tresu_1315.
* Coenzyme M 7-mercaptoheptanoylthreonine-phosphate heterodisulfide => Coenzyme B + Coenzyme M. Coenzyme B + Coenzyme M + 2 Coenzyme F420 + 2 Reduced ferredoxin + 2 H+ <=> Coenzyme M 7-mercaptoheptanoylthreonine-phosphate heterodisulfide + 2 Reduced coenzyme F420 + 2 Oxidized ferredoxin (R11928, EC 1.8.98.4). Catalysed by heterodisulfide reductase subunit A2: Tresu_1316; heterodisulfide reductase subunit B2: Tresu_1314; heterodisulfide reductase subunit C2: Tresu_1315.
* Coenzyme M 7-mercaptoheptanoylthreonine-phosphate heterodisulfide => Coenzyme B + Coenzyme M. Coenzyme B + Coenzyme M + 2 Reduced ferredoxin + 2 H+ <=> Coenzyme M 7-mercaptoheptanoylthreonine-phosphate heterodisulfide + 2 Oxidized ferredoxin + 2 Hydrogen (R11943, EC 1.8.98.5). Catalysed by heterodisulfide reductase subunit A2: Tresu_1316; heterodisulfide reductase subunit B2: Tresu_1314; heterodisulfide reductase subunit C2: Tresu_1315; F420-non-reducing hydrogenase iron-sulfur subunit: Tresu_1317.
* Coenzyme M 7-mercaptoheptanoylthreonine-phosphate heterodisulfide => Coenzyme B + Coenzyme M. Coenzyme B + Coenzyme M + 2 Reduced ferredoxin + 2 CO2 + 2 H+ <=> Coenzyme M 7-mercaptoheptanoylthreonine-phosphate heterodisulfide + 2 Oxidized ferredoxin + 2 Formate (R11944, EC 1.8.98.6). Catalysed by heterodisulfide reductase subunit A2: Tresu_1316; heterodisulfide reductase subunit B2: Tresu_1314; heterodisulfide reductase subunit C2: Tresu_1315; F420-non-reducing hydrogenase iron-sulfur subunit: Tresu_1317.
* Acetate <=> Acetyl phosphate. ATP + Acetate <=> ADP + Acetyl phosphate (R00315, EC 2.7.2.1). Catalysed by acetate kinase: Tresu_0074.
* Acetyl phosphate <=> Acetyl-CoA. Acetyl-CoA + Orthophosphate <=> CoA + Acetyl phosphate (R00230, EC 2.3.1.8). Catalysed by phosphate acetyltransferase: Tresu_2163.
* Acetate <=> Acetyl-CoA. ATP + Acetate + CoA <=> AMP + Diphosphate + Acetyl-CoA (R00235, EC 6.2.1.1). Catalysed by acetyl-CoA synthetase: Tresu_1583.
* L-Serine => 5,10-Methylenetetrahydromethanopterin. L-Serine + 5,6,7,8-Tetrahydromethanopterin <=> 5,10-Methylenetetrahydromethanopterin + Glycine + H2O (R09099, EC 2.1.2.1). Catalysed by glycine hydroxymethyltransferase: Tresu_1775.
* 2-Phospho-D-glycerate <=> 3-Phospho-D-glycerate (R01518, EC 5.4.2.12). Catalysed by 2,3-bisphosphoglycerate-independent phosphoglycerate mutase: Tresu_2007.

Modules complete in this genome
* Serine biosynthesis, glycerate-3P => serine (M00020)
